Organism: Acinetobacter higginsii. Proteins placed by automatic annotation (unreviewed entries).

Sub-pathway: 3-deoxy-D-manno-octulosonate from D-ribulose 5-phosphate
Step 2 of 3: 3-deoxy-8-phosphooctulonate synthase (EC 2.5.1.55). Genes: kdsA (F902_02633, N9RJR8)
  D-arabinose 5-phosphate + phosphoenolpyruvate + H2O = 3-deoxy-alpha-D-manno-2-octulosonate-8-phosphate + phosphate [RHEA:14053]

Pathway: 3-deoxy-D-manno-octulosonate biosynthesis (carbohydrate biosynthesis) in Acinetobacter higginsii.
